Drug metabolism in Escherichia sp 3 2 53FAA
Subsystem of AGORA2 Escherichia sp 3 2 53FAA, a genome-scale metabolic model of Escherichia sp 3 2 53FAA, version 2.01. It holds 182 reactions and 4 genes.

1. 1-hydroxy S-ibuprofen beta-glucuronidase (1HIBUP_S_GLCAASE)
   1-hydroxy S-ibuprofen-glucuronide + Water => 1-hydroxy S-ibuprofen + D-glucuronate + proton  (cytosol)
   Genes: 469598.5.1876_56.peg

2. 1-OH-midazolam-glucuronide beta-glucuronidase (1HMDGLUC_GLCAASE)
   1-OH-midazolam-glucuronide + Water => 1-OH-midazolam + D-glucuronate  (cytosol)
   Genes: 469598.5.1876_56.peg

3. 2-hydroxy-atorvastatin-acyl-glucuronide beta-glucuronidase (2HATVACIDGLUC_GLCAASE)
   2-hydroxy-atorvastatin-acyl-glucuronide + Water => 2-hydroxy-atorvastatin-acid / ortho-hydroxy-atorvastatin acid + D-glucuronate + proton  (cytosol)
   Genes: 469598.5.1876_56.peg

4. 2-hydroxy-atorvastatin-lactone-glucuronide beta-glucuronidase (2HATVLACGLUC_GLCAASE)
   2-hydroxy-atorvastatin-lactone-glucuronide + Water => 2-hydroxy-atorvastatin-lactone / ortho-hydroxy-atorvastatin lactone + D-glucuronate  (cytosol)
   Genes: 469598.5.1876_56.peg

5. 2-hydroxy-S-ibuprofen beta-glucuronidase (2HIBUP_S_GLCAASE)
   2-hydroxy S-ibuprofen-glucuronide + Water => 2-hydroxy-S-ibuprofen + D-glucuronate + proton  (cytosol)
   Genes: 469598.5.1876_56.peg

6. 2-Hydroxy Carbamazepine Glucuronide beta-glucuronidase (2OH_CBZ_GLC_GLCAASE)
   2-Hydroxy Carbamazepine Glucuronide + Water => 2-Hydroxycarbamazepine + D-glucuronate  (cytosol)
   Genes: 469598.5.1876_56.peg

7. 2-Hydroxymetronidazole Glucuronide beta-glucuronidase (2OH_MTZ_GLC_GLCAASE)
   2-Hydroxymetronidazole Glucuronide + Water => 2-Hydroxymetronidazole + D-glucuronate  (cytosol)
   Genes: 469598.5.1876_56.peg

8. 3-hydroxy S-ibuprofen beta-glucuronidase (3HIBUP_S_GLCAASE)
   3-hydroxy S-ibuprofen-glucuronide + Water => 3-hydroxy S-ibuprofen + D-glucuronate + proton  (cytosol)
   Genes: 469598.5.1876_56.peg

9. 3-Hydroxy Carbamazepine Glucuronide beta-glucuronidase (3OH_CBZ_GLC_GLCAASE)
   3-Hydroxy Carbamazepine Glucuronide + Water => 3-Hydroxycarbamazepine + D-glucuronate  (cytosol)
   Genes: 469598.5.1876_56.peg

10. 3-Hydroxydesloratadine Glucuronide beta-glucuronidase (3OH_DLOR_GLC_GLCAASE)
   3-Hydroxydesloratadine Glucuronide + Water => 3-Hydroxydesloratadine + D-glucuronate  (cytosol)
   Genes: 469598.5.1876_56.peg

11. 3-Hydroxy N-Desethylamiodarone Glucuronide (3-Hydroxy_MDEA_Glc) (M15) beta-glucuronidase (3OH_MDEA_GLC_GLCAASE)
   3-Hydroxy N-Desethylamiodarone Glucuronide (3-Hydroxy_MDEA_Glc) (M15) + Water => 3-Hydroxy N-Desethylamiodarone (3-Hydroxy_MDEA) (M8) + D-glucuronate  (cytosol)
   Genes: 469598.5.1876_56.peg

12. 3-Hydroxymorphinan O-Glucuronide beta-glucuronidase (3OH_MXN_GLC_GLCAASE)
   3-Hydroxymorphinan O-Glucuronide + Water => 3-Hydroxymorphinan + D-glucuronate  (cytosol)
   Genes: 469598.5.1876_56.peg

13. 4-Dehydroxytempol 1-O-Glucuronide beta-glucuronidase (4DH_TPNO_1GLC_GLCAASE)
   4-Dehydroxytempol 1-O-Glucuronide + Water => 4-Dehydroxytempol + D-glucuronate + proton  (cytosol)
   Genes: 469598.5.1876_56.peg

14. 4-OH-midazolam-glucuronide beta-glucuronidase (4HMDGLUC_GLCAASE)
   4-OH-midazolam-glucuronide + Water => 4-OH-midazolam + D-glucuronate  (cytosol)
   Genes: 469598.5.1876_56.peg

15. 4-Hydroxydiclofenac Glucuronide beta-glucuronidase (4OH_DCF_GLC_GLCAASE)
   4-Hydroxydiclofenac Glucuronide + Water => 4-Hydroxydiclofenac + D-glucuronate + proton  (cytosol)
   Genes: 469598.5.1876_56.peg

16. 4-Hydroxybenzyl Ketoprofen Glucuronide beta-glucuronidase (4OH_KP_GLC_GLCAASE)
   4-Hydroxybenzyl Ketoprofen Glucuronide + Water => 4-Hydroxybenzyl Ketoprofen + D-glucuronate + proton  (cytosol)
   Genes: 469598.5.1876_56.peg

17. 4-Hydroxy Levamisole Glucuronide beta-glucuronidase (4OH_LEVOLE_GLC_GLCAASE)
   4-Hydroxy Levamisole Glucuronide + Water => 4-Hydroxy Levamisole (M1) + D-glucuronate  (cytosol)
   Genes: 469598.5.1876_56.peg

18. 4-Hydroxymethamphetamine Glucuronide beta-glucuronidase (4OH_METH_GLC_GLCAASE)
   4-Hydroxymethamphetamine Glucuronide + Water => 4-Hydroxymethamphetamine + D-glucuronate + proton  (cytosol)
   Genes: 469598.5.1876_56.peg

19. 4-Hydroxypropranolol Glucuronide beta-glucuronidase (4OH_PROPL_GLC_GLCAASE)
   4-Hydroxypropranolol Glucuronide + Water => 4-Hydroxypropanolol + D-glucuronate  (cytosol)
   Genes: 469598.5.1876_56.peg

20. 4-Hydroxy Triazolam Glucuronide beta-glucuronidase (4OH_TRZ_GLC_GLCAASE)
   4-Hydroxy Triazolam Glucuronide + Water => 4-Hydroxytriazolam + D-glucuronate  (cytosol)
   Genes: 469598.5.1876_56.peg

21. 4-Hydroxyvoriconazole Glucuronide beta-glucuronidase (4OH_VCZ_GLC_GLCAASE)
   4-Hydroxyvoriconazole Glucuronide + Water => 4-Hydroxyvoriconazole + D-glucuronate + proton  (cytosol)
   Genes: 469598.5.1876_56.peg

22. Dihydrouracil Dehydrogenase (NADP) (5,6-dihydro-fluorouracil) (56DFURADH)
   5,6-Dihydro-5-fluorouracil + Nicotinamide adenine dinucleotide phosphate <=> 5-Fluorouracil + proton + Nicotinamide adenine dinucleotide phosphate - reduced  (cytosol)
   Genes: 469598.5.2733_36.peg

23. 5-hydroxy-fluvastatin-glucuronide beta-glucuronidase (5OHFVSGLU_GLCAASE)
   5-hydroxy-fluvastatin-glucuronide + Water => 5-hydroxy-fluvastatin + D-glucuronate  (cytosol)
   Genes: 469598.5.1876_56.peg

24. 5-Hydroxy-Sulfapyridine-O-Glucuronide beta-glucuronidase (5OH_SULFP_GLC_GLCAASE)
   5-Hydroxy-Sulfapyridine-O-Glucuronide + Water => 5-Hydroxy-Sulfapyridine + D-glucuronate + proton  (cytosol)
   Genes: 469598.5.1876_56.peg

25. 6-beta-OH-gliclazide-glucuronide beta-glucuronidase (6BHGLZGLC_GLCAASE)
   6-beta-OH-gliclazide-glucuronide + Water => 6-beta-OH-gliclazide + D-glucuronate  (cytosol)
   Genes: 469598.5.1876_56.peg

26. 6-hydroxy-fluvastatin-glucuronide beta-glucuronidase (6OHFVSGLU_GLCAASE)
   6-hydroxy-fluvastatin-glucuronide + Water => 6-hydroxy-fluvastatin + D-glucuronate  (cytosol)
   Genes: 469598.5.1876_56.peg

27. 7-beta-OH-gliclazide beta-glucuronidase (7BHGLZ_GLCAASE)
   7-beta-OH-gliclazide-glucuronide + Water => 7-beta-OH-gliclazide + D-glucuronate  (cytosol)
   Genes: 469598.5.1876_56.peg

28. 7-hydroxy-Efavirenz Glucuronide beta-glucuronidase (7OH_EFV_GLC_GLCAASE)
   7-hydroxy-Efavirenz Glucuronide + Water => 7-hydroxy-Efavirenz + D-glucuronate + proton  (cytosol)
   Genes: 469598.5.1876_56.peg

29. 8 14-Dihydroxyefavirenz Glucuronide beta-glucuronidase (814DIOH_EFV_GLC_GLCAASE)
   8,14-Dihydroxyefavirenz Glucuronide + Water => 8,14-Dihydroxyefavirenz + D-glucuronate + proton  (cytosol)
   Genes: 469598.5.1876_56.peg

30. 8-hydroxy-Efavirenz Glucuronide beta-glucuronidase (8OH_EFV_GLC_GLCAASE)
   8-hydroxy-Efavirenz Glucuronide + Water => 8-hydroxy-Efavirenz + D-glucuronate + proton  (cytosol)
   Genes: 469598.5.1876_56.peg

31. 5-aminosalicylic acid acetylation (AC5ASAc)
   5-Aminosalicylic Acid (Mesalamine) + Acetyl-CoA => N-Acetyl-5-Aminosalicylic Acid + Coenzyme A  (cytosol)
   Genes: 469598.5.1763_48.peg

32. Acetaminophen glucuronide beta-glucuronidase (ACMPGLU_GLCAASE)
   Acetaminophen glucuronide + Water => acetaminophen/ paracetamol + D-glucuronate  (cytosol)
   Genes: 469598.5.1876_56.peg

33. Acetaminophen Glucuronide beta-glucuronidase (ACMP_GLC_GLCAASE)
   Acetaminophen Glucuronide + Water => acetaminophen/ paracetamol + D-glucuronate  (cytosol)
   Genes: 469598.5.1876_56.peg

34. Acetyl 4-Aminobenzoylglycine Glucuronide beta-glucuronidase (AC_AMN_B_GLY_GLC_GLCAASE)
   Acetyl 4-Aminobenzoylglycine Glucuronide + Water => Acetyl 4-Aminobenzoylglycine + D-glucuronate  (cytosol)
   Genes: 469598.5.1876_56.peg

35. Glycerone Phosphate Phosphohydrolase (Fostamatinib), periplasmatic (ALKP_R788epp)
   O2 [periplasm] + R788 (Fostamatinib) [periplasm] => Carbon dioxide [periplasm] + proton [cytosol] + hydrogenphosphate [cytosol] + R406 [periplasm]

36. 4-Hydroxyalprazolam Glucuronide beta-glucuronidase (ALPZ_4OH_GLC_GLCAASE)
   4-Hydroxyalprazolam Glucuronide + Water => 4-Hydroxyalprazolam + D-glucuronate  (cytosol)
   Genes: 469598.5.1876_56.peg

37. Alpha-Hydroxyalprazolam Glucuronide beta-glucuronidase (ALPZ_AOH_GLC_GLCAASE)
   Alpha-Hydroxyalprazolam Glucuronide + Water => Alpha-Hydroxyalprazolam + D-glucuronate  (cytosol)
   Genes: 469598.5.1876_56.peg

38. Desmethylalfentanil Glucuronide (AM14 Glucuronide) beta-glucuronidase (AM14_GLC_GLCAASE)
   Desmethylalfentanil Glucuronide (AM14 Glucuronide) + Water => Desmethylalfentanil (AM14) + D-glucuronate + proton  (cytosol)
   Genes: 469598.5.1876_56.peg

39. AM1c-glucuronide (cyclosporine) beta-glucuronidase (AM1CGLC_GLCAASE)
   AM1c-glucuronide (cyclosporine) + Water => AM1c (cyclosporine) + D-glucuronate  (cytosol)
   Genes: 469598.5.1876_56.peg

40. N-(4-Hydroxyphenyl)Propanamide Glucuronide (AM5 Glucuronide) beta-glucuronidase (AM5_GLC_GLCAASE)
   N-(4-Hydroxyphenyl)Propanamide Glucuronide (AM5 Glucuronide) + Water => N-(4-Hydroxyphenyl)Propanamide (AM5) + D-glucuronate + proton  (cytosol)
   Genes: 469598.5.1876_56.peg

41. Desmethylnoralfentanil Glucuronide (AM6 Glucuronide) beta-glucuronidase (AM6_GLC_GLCAASE)
   Desmethylnoralfentanil Glucuronide (AM6 Glucuronide) + Water => Desmethylnoralfentanil (AM6) + D-glucuronate + proton  (cytosol)
   Genes: 469598.5.1876_56.peg

42. Carboxylamiodarone Glucuronide (M19) beta-glucuronidase (AMIO_C_GLC_GLCAASE)
   Carboxylamiodarone Glucuronide (M19) + Water => Carboxylamiodarone (M12) + D-glucuronate + proton  (cytosol)
   Genes: 469598.5.1876_56.peg

43. Amiodarone Glucuronide (M16) beta-glucuronidase (AMIO_GLC_GLCAASE)
   Amiodarone Glucuronide (M16) + Water => Amiodarone + D-glucuronate + proton  (cytosol)
   Genes: 469598.5.1876_56.peg

44. Amantadine M6 Glucuronide beta-glucuronidase (AMNTD_M6_GLC_GLCAASE)
   Amantadine M6 Glucuronide + Water => Oxidation Product Of M3 M6 + D-glucuronate  (cytosol)
   Genes: 469598.5.1876_56.peg

45. 4-Aminobenzoylglycine Glucuronide beta-glucuronidase (AMN_B_GLY_GLC_GLCAASE)
   4-Aminobenzoylglycine Glucuronide + Water => 4-Aminobenzoylglycine + D-glucuronate  (cytosol)
   Genes: 469598.5.1876_56.peg

46. atorvastatin-acyl-glucuronide / G2 beta-glucuronidase (ATVACYLGLUC_GLCAASE)
   atorvastatin-acyl-glucuronide / G2 => atorvastatin-lactone + D-glucuronate  (cytosol)
   Genes: 469598.5.1876_56.peg

47. atorvastatin-ether-glucuronide -G1 beta-glucuronidase (ATVETHGLUC_GLCAASE)
   atorvastatin-ether-glucuronide -G1 + 2 Water => atorvastatin-acid + 2 D-glucuronate  (cytosol)
   Genes: 469598.5.1876_56.peg

48. atorvastatin-lactone-ether-glucuronide / G3 beta-glucuronidase (ATVLACGLUC_GLCAASE)
   atorvastatin-lactone-ether-glucuronide / G3 + Water => atorvastatin-lactone + D-glucuronate  (cytosol)
   Genes: 469598.5.1876_56.peg

49. Bis-(P-Hydroxy-Phenyl)-Pyridyl-2-Methane Glucuronide beta-glucuronidase (BHPM_GLC_GLCAASE)
   Bis-(P-Hydroxy-Phenyl)-Pyridyl-2-Methane Glucuronide + Water => (Bis-(P-Hydroxyphenyl)-Pyridyl-2-Methane + D-glucuronate + proton  (cytosol)
   Genes: 469598.5.1876_56.peg

50. BILR M10 beta-glucuronidase (BILR_M10_GLCAASE)
   BILR M10 + Water => BILR 355 + D-glucuronate + proton  (cytosol)
   Genes: 469598.5.1876_56.peg

51. BILR M12 beta-glucuronidase (BILR_M12_GLCAASE)
   BILR M12 + Water => BILR M7 + D-glucuronate + proton  (cytosol)
   Genes: 469598.5.1876_56.peg

52. BILR M15 beta-glucuronidase (BILR_M15_GLCAASE)
   BILR M15 + Water => BILR M14 + D-glucuronate + proton  (cytosol)
   Genes: 469598.5.1876_56.peg

53. BILR M16 beta-glucuronidase (BILR_M16_GLCAASE)
   BILR M16 + Water => BILR 355 + D-glucuronate + proton  (cytosol)
   Genes: 469598.5.1876_56.peg

54. Bosentan Glucuronide beta-glucuronidase (BSN_GLC_GLCAASE)
   Bosentan Glucuronide + Water => Bosentan + D-glucuronate + proton  (cytosol)
   Genes: 469598.5.1876_56.peg

55. Benzoic Acid Glucuronide beta-glucuronidase (BZ_GLC_GLCAASE)
   Benzoic Acid Glucuronide + Water => benzoate + D-glucuronate + proton  (cytosol)
   Genes: 469598.5.1876_56.peg

56. S-carboxy ibuprofen beta-glucuronidase (CARIBUP_S_GLCAASE)
   S-carboxy ibuprofen glucuronide + Water => S-carboxy ibuprofen + D-glucuronate + proton  (cytosol)
   Genes: 469598.5.1876_56.peg

57. Carbamazepine Glucuronide beta-glucuronidase (CBZ_GLC_GLCAASE)
   Carbamazepine Glucuronide + Water => Carbamazepine + D-glucuronate  (cytosol)
   Genes: 469598.5.1876_56.peg

58. Cytochrome Cbb3 oxidase (Ubiquinol), periplasmatic (CCOuqpp)
   4 proton [cytosol] + 0.5 O2 [cytosol] + Ubiquinol-8 [cytosol] => Water [cytosol] + 4 proton [periplasm] + Ubiquinone-8 [cytosol]

59. CD6168 Glucuronide beta-glucuronidase (CD6168_GLC_GLCAASE)
   CD6168 Glucuronide + Water => CD6168 + D-glucuronate + 2 proton  (cytosol)
   Genes: 469598.5.1876_56.peg

60. Chloramphenicol 3-Glucuronide beta-glucuronidase (CHLPHNCL_GLC_GLCAASE)
   Chloramphenicol 3-Glucuronide + Water => Chloramphenicol + D-glucuronate  (cytosol)
   Genes: 469598.5.1876_56.peg

61. Carboxycelecoxib Glucuronide beta-glucuronidase (CLCXB_C_GLC_GLCAASE)
   Carboxycelecoxib Glucuronide + Water => Carboxycelecoxib + D-glucuronate + proton  (cytosol)
   Genes: 469598.5.1876_56.peg

62. Celecoxib Glucuronide beta-glucuronidase (CLCXB_GLC_GLCAASE)
   Celecoxib Glucuronide + Water => Celecoxib + D-glucuronate  (cytosol)
   Genes: 469598.5.1876_56.peg

63. Clopidogrel Acyl-Beta-D-Glucuronide beta-glucuronidase (CLOBI_GLC_GLCAASE)
   Clopidogrel Acyl-Beta-D-Glucuronide + Water => Clopidogrel Carboxylic Acid + D-glucuronate  (cytosol)
   Genes: 469598.5.1876_56.peg

64. cerivastatin-M1-glucuronide beta-glucuronidase (CVM1GLUC_GLCAASE)
   cerivastatin-M1-glucuronide + Water => cerivastatin-M1 + D-glucuronate  (cytosol)
   Genes: 469598.5.1876_56.peg

65. cerivastatin-M23-glucuronide beta-glucuronidase (CVM23GLUC_GLCAASE)
   cerivastatin-M23-glucuronide + Water => cerivastatin-M23 + D-glucuronate  (cytosol)
   Genes: 469598.5.1876_56.peg

66. Deaminated Amiodarone Glucuronide (M14) beta-glucuronidase (DAA_GLC_GLCAASE)
   Deaminated Amiodarone Glucuronide (M14) + Water => Deaminated Amiodarone (M5) + D-glucuronate  (cytosol)
   Genes: 469598.5.1876_56.peg

67. Diclofenac Acyl Glucuronide beta-glucuronidase (DCF_GLC_GLCAASE)
   Diclofenac Acyl Glucuronide + Water => Diclofenac + D-glucuronate + proton  (cytosol)
   Genes: 469598.5.1876_56.peg

68. Di-N-Desethylamiodarone Glucuronide Conjugate (DDEA_Glc) beta-glucuronidase (DDEA_GLC_GLCAASE)
   Di-N-Desethylamiodarone Glucuronide Conjugate (DDEA_Glc) + Water => Di-N-Desethylamiodarone (DDEA) + D-glucuronate  (cytosol)
   Genes: 469598.5.1876_56.peg

69. Desmethylastemozole Glucuronide beta-glucuronidase (DES_ASTZL_GLC_GLCAASE)
   Desmethylastemozole Glucuronide + Water => Desmethylastemizole + D-glucuronate  (cytosol)
   Genes: 469598.5.1876_56.peg

70. Digoxin 16-Glucuronide beta-glucuronidase (DIGOXIN_GLC_GLCAASE)
   Digoxin 16-Glucuronide + Water => Digoxin + D-glucuronate + proton  (cytosol)
   Genes: 469598.5.1876_56.peg

71. Deleobuvir Glucuronide beta-glucuronidase (DLB_GLC_GLCAASE)
   Deleobuvir Glucuronide + Water => Deleobuvir + D-glucuronate + 2 proton  (cytosol)
   Genes: 469598.5.1876_56.peg

72. Donepezil Metabolite M11 beta-glucuronidase (DNPZ_M11_GLCAASE)
   Donepezil Metabolite M11 + Water => 6-O-Desmethyldonepezil + D-glucuronate  (cytosol)
   Genes: 469598.5.1876_56.peg

73. Donepezil Metabolite M12 beta-glucuronidase (DNPZ_M12_GLCAASE)
   Donepezil Metabolite M12 + Water => 5-O-Desmethyl Donepezil + D-glucuronate  (cytosol)
   Genes: 469598.5.1876_56.peg

74. Donepezil Metabolite M13 beta-glucuronidase (DNPZ_M13_GLCAASE)
   Donepezil Metabolite M13 + Water => Donepezil Metabolite M9 + D-glucuronate  (cytosol)
   Genes: 469598.5.1876_56.peg

75. Donepezil Metabolite M14 beta-glucuronidase (DNPZ_M14_GLCAASE)
   Donepezil Metabolite M14 + Water => Donepezil Metabolite M9 + D-glucuronate  (cytosol)
   Genes: 469598.5.1876_56.peg

76. Etravarine Dihydroxylated Glucuronide beta-glucuronidase (DOH_ETR_GLC_GLCAASE)
   Etravarine Dihydroxylated Glucuronide + Water => Etravarine Dihydroxylated (M4, M5, M6) + D-glucuronate + proton  (cytosol)
   Genes: 469598.5.1876_56.peg

77. Dihydroxyvoriconazole Glucuronide beta-glucuronidase (DOH_VCZ_GLC_GLCAASE)
   Dihydroxyvoriconazole Glucuronide + Water => Dihydroxyvoriconazole + D-glucuronate + proton  (cytosol)
   Genes: 469598.5.1876_56.peg

78. Dextrorphan O-Glucuronide beta-glucuronidase (DXO_GLC_GLCAASE)
   Dextrorphan O-Glucuronide + Water => Dextrorphan + D-glucuronate + proton  (cytosol)
   Genes: 469598.5.1876_56.peg

79. Efavirenz Glucuronide beta-glucuronidase (EFV_GLC_GLCAASE)
   Efavirenz Glucuronide + Water => Efavirenz + D-glucuronate + proton  (cytosol)
   Genes: 469598.5.1876_56.peg

80. Eltrombopag Glucuronide (M2) beta-glucuronidase (ELTR_GLC_GLCAASE)
   Eltrombopag Glucuronide (M2) + Water => Eltrombopag + D-glucuronate + proton  (cytosol)
   Genes: 469598.5.1876_56.peg

81. Eltrombopag M4 (Glucuronide Conjugate) beta-glucuronidase (ELTR_M4_GLCAASE)
   Eltrombopag M4 (Glucuronide Conjugate) + Water => D-glucuronate + proton + Sb_Y (Intermediate Of M4)  (cytosol)
   Genes: 469598.5.1876_56.peg

82. Estradiol-17-glucuronide beta-glucuronidase (ESTRADIOLGLC_GLCAASE)
   17beta-estradiol 3-glucosiduronic acid + Water => Estradiol c + D-glucuronate + proton  (cytosol)
   Genes: 469598.5.1876_56.peg

83. Estriol-16-glucuronide beta-glucuronidase (ESTRIOLGLC_GLCAASE)
   16-Glucuronide-estriol + Water => Estriol c + D-glucuronate + proton  (cytosol)
   Genes: 469598.5.1876_56.peg

84. Estrone-3-glucuronide beta-glucuronidase (ESTRONEGLC_GLCAASE)
   estrone 3-glucosiduronic acid + Water => Estrone cytosol + D-glucuronate + proton  (cytosol)
   Genes: 469598.5.1876_56.peg

85. Ezetimibe Glucuronide beta-glucuronidase (EZTMB_GLC_GLCAASE)
   Ezetimibe Glucuronide + Water => Ezetimibe + D-glucuronate  (cytosol)
   Genes: 469598.5.1876_56.peg

86. Cytosine Deaminase (5-Fluorocytosine) (FCSND)
   5-Fluorocytosine + Water + proton => 5-Fluorouracil + Ammonium  (cytosol)
   Genes: 469598.5.630.peg

87. Cytosine Deaminase (5-Fluorocytosine), periplasmatic (FCSNDepp)
   5-Fluorocytosine + Water + proton => 5-Fluorouracil + Ammonium  (periplasm)

88. fluvstatin-glucuronide beta-glucuronidase (FVSGLUC_GLCAASE)
   fluvstatin-glucuronide + Water => fluvastatin + D-glucuronate  (cytosol)
   Genes: 469598.5.1876_56.peg

89. des-isopropyl-dihydro-fluvastatin-tetranor-glucuronide beta-glucuronidase (FVSTETGLU_GLCAASE)
   des-isopropyl-dihydro-fluvastatin-tetranor-glucuronide + Water => des-isopropyl-dihydro-fluvastatin-tetranor + D-glucuronate  (cytosol)
   Genes: 469598.5.1876_56.peg

90. Galantamine Glucuronide beta-glucuronidase (GLTMN_GLC_GLCAASE)
   Galantamine Glucuronide + Water => D-glucuronate + Galantamine  (cytosol)
   Genes: 469598.5.1876_56.peg

91. Gemfibrozil 1-O-Beta-Glucuronide beta-glucuronidase (GMFL_GLC_GLCAASE)
   Gemfibrozil 1-O-Beta-Glucuronide + Water => D-glucuronate + Gemfibrozil + proton  (cytosol)
   Genes: 469598.5.1876_56.peg

92. M3 Glucuronide beta-glucuronidase (GMFL_MIII_GLC_GLCAASE)
   M3 Glucuronide + Water => D-glucuronate + Gemfibrozil M3 (Benzoic Acid Metabolite) + proton  (cytosol)
   Genes: 469598.5.1876_56.peg

93. M2 Glucuronide beta-glucuronidase (GMFL_MII_GLC_GLCAASE)
   M2 Glucuronide + Water => D-glucuronate + Gemfibrozil M2 (Benzyl Alcohol Metabolite) + proton  (cytosol)
   Genes: 469598.5.1876_56.peg

94. M1 Glucuronide beta-glucuronidase (GMFL_MI_GLC_GLCAASE)
   M1 Glucuronide + Water => D-glucuronate + Gemfibrozil M1 (4-Ring Hydroxylated Metabolite) + proton  (cytosol)
   Genes: 469598.5.1876_56.peg

95. glucuronide-thiomethyl-acetaminophen conjugate beta-glucuronidase (GTACMP_GLCAASE)
   glucuronide-thiomethyl-acetaminophen conjugate + Water => D-glucuronate + thiomethyl-conjugate-acetaminophen  (cytosol)
   Genes: 469598.5.1876_56.peg

96. H+/K+ Gastric/Non-Gastric P-ATPase And ABC ATPase, periplasmatic (HKtpp), EC 3.6.3.10, 3.6.3.12
   ATP [cytosol] + Water [cytosol] + potassium [periplasm] => ADP [cytosol] + proton [periplasm] + potassium [cytosol] + hydrogenphosphate [cytosol]

97. Hesperetin 3 7-Diglucuronide beta-glucuronidase (HST_37_DIGLC_GLCAASE)
   Water + Hesperetin 3,7-Diglucuronide => D-glucuronate + Hesperetin 7-O-Glucuronide (Aglycone Of Hesperidin)  (cytosol)
   Genes: 469598.5.1876_56.peg

98. Hesperetin 7-O-Glucuronide (Aglycone Of Hesperidin) beta-glucuronidase (HST_7_GLC_GLCAASE)
   Water + Hesperetin 7-O-Glucuronide (Aglycone Of Hesperidin) => D-glucuronate + Hesperetin  (cytosol)
   Genes: 469598.5.1876_56.peg

99. Hesperetin 3 7-Diglucuronide beta-glucuronidase (HST_37_DIGLC_GLCAASE2)
   Water + Hesperetin 3,7-Diglucuronide => D-glucuronate + Hesperetin 3-O-Glucuronide (Aglycone Of Hesperidin)  (cytosol)
   Genes: 469598.5.1876_56.peg

100. Hesperetin 3-O-Glucuronide (Aglycone Of Hesperidin) beta-glucuronidase (HST_3_GLC_GLCAASE)
   Water + Hesperetin 3-O-Glucuronide (Aglycone Of Hesperidin) => D-glucuronate + Hesperetin  (cytosol)
   Genes: 469598.5.1876_56.peg

101. Hesperetin 3-O-Glucuronide 7-Sulfate beta-glucuronidase (HST_3GLC_7S_GLCAASE)
   Water + Hesperetin 3-O-Glucuronide 7-Sulfate => D-glucuronate + proton + Hesperetin 7-O-Sulfate  (cytosol)
   Genes: 469598.5.1876_56.peg

102. Hesperetin 7-O-Glucuronide 3-Sulfate beta-glucuronidase (HST_7GLC_3S_GLCAASE)
   Water + Hesperetin 7-O-Glucuronide 3-Sulfate => D-glucuronate + proton + Hesperetin 3-O-Sulfate  (cytosol)
   Genes: 469598.5.1876_56.peg

103. ibuprofen acyl glucuronide beta-glucuronidase (IBUPGLUC_GLCAASE)
   Water + ibuprofen acyl glucuronide => D-glucuronate + proton + ibuprofen-S  (cytosol)
   Genes: 469598.5.1876_56.peg

104. Indomethacin Glucuronide beta-glucuronidase (IMN_GLC_GLCAASE)
   Water + Indomethacin Glucuronide => D-glucuronate + proton + Indomethacin  (cytosol)
   Genes: 469598.5.1876_56.peg

105. Indanyl Glucuronide M1 beta-glucuronidase (INV_M1_GLCAASE)
   Water + Indanyl Glucuronide M1 => D-glucuronate + proton + Indinavir  (cytosol)
   Genes: 469598.5.1876_56.peg

106. 5-aminosalicylic acid acetylation (ISNZDAc)
   Acetyl-CoA + Isoniazid <=> N-Acetylisoniazid + Coenzyme A  (cytosol)
   Genes: 469598.5.1763_48.peg

107. Isosorbide 5-Mononitrate 2-Beta-D-Glucuronide beta-glucuronidase (ISOSORBIDE_5MN_GLC_GLCAASE)
   Water + Isosorbide 5-Mononitrate 2-Beta-D-Glucuronide => D-glucuronate + Isosorbide 5-Mononitrate  (cytosol)
   Genes: 469598.5.1876_56.peg

108. Ketoprofen Glucuronide beta-glucuronidase (KPROFEN_GLC_GLCAASE)
   Water + Ketoprofen Glucuronide => D-glucuronate + proton + Ketoprofen (2-(3-Benzoylphenyl)Propionic Acid)  (cytosol)
   Genes: 469598.5.1876_56.peg

109. Losartan-N1-glucuronide beta-glucuronidase (LSTN1GLUC_GLCAASE)
   Water + Losartan-N1-glucuronide => D-glucuronate + proton + Losartan  (cytosol)
   Genes: 469598.5.1876_56.peg

110. Losartan-M4 (glucuronide derivative) beta-glucuronidase (LSTNM4_GLCAASE)
   Water + Losartan-M4 (glucuronide derivative) => D-glucuronate + proton + Losartan-E3174/ losartan-M6  (cytosol)
   Genes: 469598.5.1876_56.peg

111. Losartan-N2-glucuronide / Losartan-M7 beta-glucuronidase (LSTNM7_GLCAASE)
   Water + Losartan-N2-glucuronide / Losartan-M7 => D-glucuronate + proton + Losartan  (cytosol)
   Genes: 469598.5.1876_56.peg

112. Midazolam-glucuronide beta-glucuronidase (MDZGLC_GLCAASE)
   Water + Midazolam-Glucuronide => D-glucuronate + proton + Midazolam  (cytosol)
   Genes: 469598.5.1876_56.peg

113. Midazolam Glucuronide beta-glucuronidase (MDZ_GLC_GLCAASE)
   Water + Midazolam Glucuronide => D-glucuronate + Midazolam  (cytosol)
   Genes: 469598.5.1876_56.peg

114. Misonidazole Glucuronide beta-glucuronidase (MISO_GLC_GLCAASE)
   Water + Misonidazole Glucuronide => D-glucuronate + Misonidazole  (cytosol)
   Genes: 469598.5.1876_56.peg

115. Morphine 3-Glucuronide beta-glucuronidase (MRPHN_3GLC_GLCAASE)
   Water + Morphine 3-Glucuronide => D-glucuronate + proton + Morphine  (cytosol)
   Genes: 469598.5.1876_56.peg

116. Morphine 6-Glucuronide beta-glucuronidase (MRPHN_6GLC_GLCAASE)
   Water + Morphine 6-Glucuronide => D-glucuronate + proton + Morphine  (cytosol)
   Genes: 469598.5.1876_56.peg

117. Metronidazole Beta-D-Glucuronide beta-glucuronidase (MTZ_GLC_GLCAASE)
   Water + Metronidazole Beta-D-Glucuronide => D-glucuronate + Metronidazole  (cytosol)
   Genes: 469598.5.1876_56.peg

118. Nisoldipine (M5) Glucuronide beta-glucuronidase (NSLDP_M5_GLC_GLCAASE)
   Water + Nisoldipine (M5) Glucuronide => D-glucuronate + proton + Nisoldipine (M5)  (cytosol)
   Genes: 469598.5.1876_56.peg

119. Norverapamil Glucuronide beta-glucuronidase (NVERP_GLC_GLCAASE)
   Water + proton + Norverapamil Glucuronide => D-glucuronate + Norverapamil  (cytosol)
   Genes: 469598.5.1876_56.peg

120. beta-glucuronidase reaction product export Norverapamil, periplasmatic (NVERPtepp)
   Norverapamil [cytosol] => Norverapamil [periplasm]

121. N-Hydroxylated Phenacetin Glucuronide beta-glucuronidase (N_OH_PHTN_GLC_GLCAASE)
   N-Hydroxylated Phenacetin Glucuronide + Water => N-Hydroxylated Phenacetin + D-glucuronate  (cytosol)
   Genes: 469598.5.1876_56.peg

122. O-Desmethylepigalantamine Glucuronide beta-glucuronidase (ODSM_EGLTMN_GLC_GLCAASE)
   Water + O-Desmethylepigalantamine Glucuronide => D-glucuronate + O-Desmethylepigalantamine  (cytosol)
   Genes: 469598.5.1876_56.peg

123. O-Desmethylgalantamine Glucuronide beta-glucuronidase (ODSM_GLTMN_GLC_GLCAASE)
   Water + O-Desmethylgalantamine Glucuronide => D-glucuronate + O-Desmethylgalantamine  (cytosol)
   Genes: 469598.5.1876_56.peg

124. Etravarine Monohydroxylated Glucuronide (M7) beta-glucuronidase (OH_ETR_GLC_GLCAASE)
   Water + Etravarine Monohydroxylated Glucuronide (M7) => D-glucuronate + proton + Etravarine Monohydroxylated (M1, M2, M3)  (cytosol)
   Genes: 469598.5.1876_56.peg

125. Phenobarbital O-Glucuronide beta-glucuronidase (OH_PBL_GLC_GLCAASE)
   Water + Phenobarbital O-Glucuronide => D-glucuronate + P-Hydroxyphenobarbital  (cytosol)
   Genes: 469598.5.1876_56.peg

126. 3-(3-Hydroxyphenyl)Propionate Glucuronide beta-glucuronidase (PHPPA_GLC_GLCAASE)
   Water + 3-(3-Hydroxyphenyl)Propionate Glucuronide => D-glucuronate + p-hydroxyphenylpropionic acid  (cytosol)
   Genes: 469598.5.1876_56.peg

127. Phenacetin Glucuronide beta-glucuronidase (PHTN_GLC_GLCAASE)
   Water + Phenacetin Glucuronide => N-Hydroxylated Phenacetin + D-glucuronate  (cytosol)
   Genes: 469598.5.1876_56.peg

128. Probenecid Acyl Beta-D-Glucuronide beta-glucuronidase (PROB_GLC_GLCAASE)
   Water + Probenecid Acyl Beta-D-Glucuronide => D-glucuronate + proton + Probenecid  (cytosol)
   Genes: 469598.5.1876_56.peg

129. Prontosil Glucuronide beta-glucuronidase (PRONT_GLC_GLCAASE)
   Water + Prontosil Glucuronide => D-glucuronate + Prontosil  (cytosol)
   Genes: 469598.5.1876_56.peg

130. Propranolol Glucuronide beta-glucuronidase (PROPL_GLC_GLCAASE)
   Water + Propranolol Glucuronide => D-glucuronate + Propranolol  (cytosol)
   Genes: 469598.5.1876_56.peg

131. Paroxetine Mii Glucuronide beta-glucuronidase (PRX_MII_GLC_GLCAASE)
   Water + Paroxetine Mii Glucuronide => D-glucuronate + proton + Paroxetine Mii  (cytosol)
   Genes: 469598.5.1876_56.peg

132. Paroxetine Mi Glucuronide beta-glucuronidase (PRX_MI_GLC_GLCAASE)
   Water + Paroxetine Mi Glucuronide => D-glucuronate + proton + Paroxetine Mi  (cytosol)
   Genes: 469598.5.1876_56.peg

133. pitavastatin-glucuronide beta-glucuronidase (PTVSTGLUC_GLCAASE)
   2 Water + pitavastatin-glucuronide => 2 D-glucuronate + 2 proton + pitavastatin  (cytosol)
   Genes: 469598.5.1876_56.peg

134. pravastatin glucuronide beta-glucuronidase (PVSGLUC_GLCAASE)
   Water + pravastatin glucuronide => D-glucuronate + pravastatin  (cytosol)
   Genes: 469598.5.1876_56.peg

135. Lactam N-Glucuronide Of R406 beta-glucuronidase (R406_GLC_GLCAASE)
   Water + Lactam N-Glucuronide Of R406 => D-glucuronate + proton + R406  (cytosol)
   Genes: 469598.5.1876_56.peg

136. Glucuronide R529 beta-glucuronidase (R529_GLC_GLCAASE)
   Water + Glucuronide R529 => D-glucuronate + proton + R529  (cytosol)
   Genes: 469598.5.1876_56.peg

137. Regorafenib-glucuronide beta-glucuronidase (REGFNB_GLC_GLCAASE)
   Water + regorafenib-N-ß-glucuronide => D-glucuronate + proton + Regorafenib  (cytosol)
   Genes: 469598.5.1876_56.peg

138. Repaglinide Acyl-Beta-D-Glucuronide beta-glucuronidase (REP_GLC_GLCAASE)
   Water + Repaglinide Acyl-Beta-D-Glucuronide => D-glucuronate + proton + Repaglinide  (cytosol)
   Genes: 469598.5.1876_56.peg

139. SKF 104557 Carbamyl Glucuronide beta-glucuronidase (RPN_104557_CB_GLC_GLCAASE)
   Water + SKF 104557 Carbamyl Glucuronide => Carbon dioxide + D-glucuronate + proton + SKF 104557 (N-Despropyl Ropinirole)  (cytosol)
   Genes: 469598.5.1876_56.peg

140. SKF 96990 Glucuronide beta-glucuronidase (RPN_96990_GLC_GLCAASE)
   Water + SKF 96990 Glucuronide => D-glucuronate + SKF 96990  (cytosol)
   Genes: 469598.5.1876_56.peg

141. SKF 89124 Glucuronide beta-glucuronidase (RPN_OH_GLC_GLCAASE)
   Water + SKF 89124 Glucuronide => D-glucuronate + Hydroxy Ropinirole  (cytosol)
   Genes: 469598.5.1876_56.peg

142. rosuvastatin-glucuronide beta-glucuronidase (RSVGLUC_GLCAASE)
   2 Water + rosuvastatin-glucuronide => 2 D-glucuronate + 2 proton + rosuvastatin  (cytosol)
   Genes: 469598.5.1876_56.peg

143. R-6-Hydroxywarfarin Glucuronate beta-glucuronidase (R_6OH_WARF_GLC_GLCAASE)
   R-6-Hydroxywarfarin Glucuronate + Water => R-6-Hydroxywarfarin + D-glucuronate + 2 proton  (cytosol)
   Genes: 469598.5.1876_56.peg

144. R-7-Hydroxy Warfarin Glucuronate beta-glucuronidase (R_7OH_WARF_GLC_GLCAASE)
   R-7-Hydroxy Warfarin Glucuronate + Water => R-7-Hydroxywarfarin + D-glucuronate + 2 proton  (cytosol)
   Genes: 469598.5.1876_56.peg

145. R-8-Hydroxywarfarin Glucuronate beta-glucuronidase (R_8OH_WARF_GLC_GLCAASE)
   R-8-Hydroxywarfarin Glucuronate + Water => R-8-Hydroxywarfarin + D-glucuronate + 2 proton  (cytosol)
   Genes: 469598.5.1876_56.peg

146. SCH 488128 beta-glucuronidase (SCH_488128_GLCAASE)
   Water + SCH 488128 => Ezetimibe + D-glucuronate  (cytosol)
   Genes: 469598.5.1876_56.peg

147. SCH 57871 Glucuronide beta-glucuronidase (SCH_57871_GLC_GLCAASE)
   Water + SCH 57871 Glucuronide => D-glucuronate + SCH 57871  (cytosol)
   Genes: 469598.5.1876_56.peg

148. Selenate reductase (2-demethylmenaquinone), periplasmatic (SELRdmqpp)
   2-Demethylmenaquinol 8 [cytosol] + selenate [periplasm] => 2-Demethylmenaquinone 8 [cytosol] + Water [periplasm] + selenite [periplasm]

149. Selenate reductase (Menaquinol), periplasmatic (SELRmqpp)
   Menaquinol 8 [cytosol] + selenate [periplasm] => Water [periplasm] + Menaquinone 8 [cytosol] + selenite [periplasm]

150. Nw 1689 Acyl Glucuronide beta-glucuronidase (SFND_1689_GLC_GLCAASE)
   Water + Nw 1689 Acyl Glucuronide => D-glucuronate + proton + Nw 1689 (N-Dealkylated Safinamide)  (cytosol)
   Genes: 469598.5.1876_56.peg

151. Sulfathiazole Glucuronide beta-glucuronidase (SFTZ_GLC_GLCAASE)
   Water + Sulfathiazole Glucuronide => D-glucuronate + Sulfathiazole  (cytosol)
   Genes: 469598.5.1876_56.peg

152. simvastatin-acyl-glucuronide beta-glucuronidase (SIMVGLUC_GLCAASE)
   Water + simvastatin-acyl-glucuronide => D-glucuronate + proton + simvastatin dihydroxy acid form  (cytosol)
   Genes: 469598.5.1876_56.peg

153. 2-Sulfamoylacetylphenol Glucuronide beta-glucuronidase (SMAP_GLC_GLCAASE)
   Water + 2-Sulfamoylacetylphenol Glucuronide => D-glucuronate + proton + 2-Sulfamoylacetylphenol  (cytosol)
   Genes: 469598.5.1876_56.peg

154. SN38 glucuronide beta-glucuronidase (SN38G_GLCAASE)
   Water + SN38 glucuronide => D-glucuronate + proton + SN-38  (cytosol)
   Genes: 469598.5.1876_56.peg

155. Sulfinpyrazone Glucuronide beta-glucuronidase (SPZ_GLC_GLCAASE)
   Water + Sulfinpyrazone Glucuronide => D-glucuronate + Sulfinpyrazone  (cytosol)
   Genes: 469598.5.1876_56.peg

156. Sulfinpyrazone Sulfone Glucuronide beta-glucuronidase (SPZ_SFN_GLC_GLCAASE)
   Water + Sulfinpyrazone Sulfone Glucuronide => D-glucuronate + Sulfinpyrazone Sulfone  (cytosol)
   Genes: 469598.5.1876_56.peg

157. Sitagliptin M3 (Ether Glucuronide Conjugate Of A Hydroxylated Derivative) beta-glucuronidase (STG_M3_GLCAASE)
   Water + Sitagliptin M3 (Ether Glucuronide Conjugate Of A Hydroxylated Derivative) => D-glucuronate + Sitagliptin  (cytosol)
   Genes: 469598.5.1876_56.peg

158. Sitagliptin M4 (N-Carbomyl Glucuronide Conjugate) beta-glucuronidase (STG_M4_GLCAASE)
   Water + proton + Sitagliptin M4 (N-Carbomyl Glucuronide Conjugate) => Carbon dioxide + D-glucuronate + Sitagliptin  (cytosol)
   Genes: 469598.5.1876_56.peg

159. S-4-Hydroxywarfarin Glucuronate beta-glucuronidase (S_4OH_WARF_GLC_GLCAASE)
   S-4-Hydroxywarfarin Glucuronate + Water => S-4-Hydroxywarfarin + D-glucuronate + 2 proton  (cytosol)
   Genes: 469598.5.1876_56.peg

160. S-6-Hydroxywarfarin Glucuronate beta-glucuronidase (S_6OH_WARF_GLC_GLCAASE)
   S-6-Hydroxywarfarin Glucuronate + Water => S-6-Hydroxywarfarin + D-glucuronate + 2 proton  (cytosol)
   Genes: 469598.5.1876_56.peg

161. N-(2-Methyl-3-Chlorophenyl)-Anthranilic Acid beta-glucuronidase (TAT_GLCAASE)
   Water + N-(2-Methyl-3-Chlorophenyl)-Anthranilic Acid => D-glucuronate + proton + Tolfenamic Acid  (cytosol)
   Genes: 469598.5.1876_56.peg

162. Troglitazone Glucuronide beta-glucuronidase (TGZ_GLC_GLCAASE)
   Water + Troglitazone Glucuronide => D-glucuronate + Troglitazone  (cytosol)
   Genes: 469598.5.1876_56.peg

163. NAD(P) transhydrogenase, periplasmatic (THD2pp), EC 1.6.1.1
   2 proton [periplasm] + Nicotinamide adenine dinucleotide - reduced [cytosol] + Nicotinamide adenine dinucleotide phosphate [cytosol] => 2 proton [cytosol] + Nicotinamide adenine dinucleotide [cytosol] + Nicotinamide adenine dinucleotide phosphate - reduced [cytosol]

164. N-(2-Hydroxymethyl-3-Chlorophenyl)-Anthranilic Acid beta-glucuronidase (TLF_A_M1_GLCAASE)
   Water + N-(2-Hydroxymethyl-3-Chlorophenyl)-Anthranilic Acid => D-glucuronate + proton + Tolfenamic Acid 2  (cytosol)
   Genes: 469598.5.1876_56.peg

165. N-(2-Hydroxymethyl-3-Chloro-4-Hydroxyphenyl)-Anthranilic Acid beta-glucuronidase (TLF_A_M2_GLCAASE)
   Water + N-(2-Hydroxymethyl-3-Chloro-4-Hydroxyphenyl)-Anthranilic Acid => D-glucuronate + proton + Tolfenamic Acid 2A  (cytosol)
   Genes: 469598.5.1876_56.peg

166. N-(2-Formyl-3-Chlorophenyl) Anthranilic Acid beta-glucuronidase (TLF_A_M3_GLCAASE)
   Water + N-(2-Formyl-3-Chlorophenyl) Anthranilic Acid => D-glucuronate + proton + Tolfenamic Acid 3  (cytosol)
   Genes: 469598.5.1876_56.peg

167. Tolfenamic Acid M4A beta-glucuronidase (TLF_A_M4A_GLCAASE)
   Water + Tolfenamic Acid M4A => D-glucuronate + proton + Tolfenamic Acid 1A  (cytosol)
   Genes: 469598.5.1876_56.peg

168. N-(2-Methyl-3- Chloro-4-Hydroxyphenyl)-Anthranilic Acid beta-glucuronidase (TLF_A_M4_GLCAASE)
   Water + N-(2-Methyl-3- Chloro-4-Hydroxyphenyl)-Anthranilic Acid => D-glucuronate + proton + Tolfenamic Acid 1A  (cytosol)
   Genes: 469598.5.1876_56.peg

169. Tolfenamic Acid M5A beta-glucuronidase (TLF_A_M5A_GLCAASE)
   Water + Tolfenamic Acid M5A => D-glucuronate + Tolfenamic Acid 1B  (cytosol)
   Genes: 469598.5.1876_56.peg

170. Tolfenamic Acid M5B beta-glucuronidase (TLF_A_M5B_GLCAASE)
   Water + Tolfenamic Acid M5B => D-glucuronate + N-(2-Methyl-3-Chloro-5-Hydroxyphenyl)-Anthranilic Acid  (cytosol)
   Genes: 469598.5.1876_56.peg

171. N-(2-Methyl-3-Chloro-5-Hydroxyphenyl)-Anthranilic Acid beta-glucuronidase (TLF_A_M5_GLCAASE)
   Water + N-(2-Methyl-3-Chloro-5-Hydroxyphenyl)-Anthranilic Acid => D-glucuronate + proton + Tolfenamic Acid 1B  (cytosol)
   Genes: 469598.5.1876_56.peg

172. N-(2-Carboxy-3-Chlorophenyl)-Anthranilic Acid beta-glucuronidase (TLF_A_M6_GLCAASE)
   Water + N-(2-Carboxy-3-Chlorophenyl)-Anthranilic Acid => D-glucuronate + proton + Tolfenamic Acid 4  (cytosol)
   Genes: 469598.5.1876_56.peg

173. N-(2-Methyl-3-Chloro-4-Metoxyphenyl)-Anthranilic Acid beta-glucuronidase (TLF_A_M9_GLCAASE)
   Water + N-(2-Methyl-3-Chloro-4-Metoxyphenyl)-Anthranilic Acid => D-glucuronate + proton + Tolfenamic Acid 1X  (cytosol)
   Genes: 469598.5.1876_56.peg

174. Telmisartan Glucuronide beta-glucuronidase (TLMS_GLC_GLCAASE)
   Water + Telmisartan Glucuronide => D-glucuronate + proton + Telmisartan  (cytosol)
   Genes: 469598.5.1876_56.peg

175. Tolcapone N-Acetyl Amino Glucuronide beta-glucuronidase (TOLCP_AC_GLC_GLCAASE)
   Water + Tolcapone N-Acetyl Amino Glucuronide => D-glucuronate + Tolcapone N-Acetyl Amino Metabolite  (cytosol)
   Genes: 469598.5.1876_56.peg

176. Tolcapone Amine Glucuronide beta-glucuronidase (TOLCP_AM_GLC_GLCAASE)
   Water + Tolcapone Amine Glucuronide => D-glucuronate + Tolcapone Amine Derivative  (cytosol)
   Genes: 469598.5.1876_56.peg

177. Tolcapone 3-Beta-D-Glucuronide beta-glucuronidase (TOLCP_GLC_GLCAASE)
   Water + Tolcapone 3-Beta-D-Glucuronide => D-glucuronate + Tolcapone  (cytosol)
   Genes: 469598.5.1876_56.peg

178. Tempol 1-O-Glucuronide And 4-O-Glucoside beta-glucuronidase (TPNO_1GLC_4G_GLCAASE)
   Water + Tempol 1-O-Glucuronide And 4-O-Glucoside => D-glucuronate + proton + Tempol 4-O-Glucoside  (cytosol)
   Genes: 469598.5.1876_56.peg

179. Tempol 4-O-Glucuronide beta-glucuronidase (TPNO_4GLC_GLCAASE)
   Water + Tempol 4-O-Glucuronide => D-glucuronate + proton + Tempol Hydroxylamine  (cytosol)
   Genes: 469598.5.1876_56.peg

180. thiomethyl-sulphoxide-acetaminophen-glucuronide beta-glucuronidase (TSACMGLUC_GLCAASE)
   Water + thiomethyl-sulphoxide-acetaminophen-glucuronide => D-glucuronate + thiomethyl-sulphoxide-conjugate-acetaminophen  (cytosol)
   Genes: 469598.5.1876_56.peg

181. Eltrombopag M3 (Glucuronide Conjugate) beta-glucuronidase (ELTR_M3_GLCAASE)
   2 S-Adenosyl-L-homocysteine + Eltrombopag M3 (Glucuronide Conjugate) + 4 proton + 2 Nicotinamide adenine dinucleotide - reduced => 2 S-Adenosyl-L-methionine + D-glucuronate + 2 Nicotinamide adenine dinucleotide + Sb-611855 (Intermediate Of M3)  (cytosol)
   Genes: 469598.5.1876_56.peg

182. glucuronide-conjugate of 3-methoxy-acetaminophen beta-glucuronidase (GLC3MEACP_GLCAASE)
   S-Adenosyl-L-methionine + glucuronide-conjugate of 3-methoxy-acetaminophen + Water => 3-methoxy-acetaminophen + S-Adenosyl-L-homocysteine + D-glucuronate + proton  (cytosol)
   Genes: 469598.5.1876_56.peg

Genes: 469598.5.1876_56.peg, 469598.5.2733_36.peg, 469598.5.1763_48.peg, 469598.5.630.peg